A KEGG organism pathway
Organism: Thiomicrospira aerophila (Prokaryotes > Bacteria > other Gammaproteobacteria > Thiomicrospira)
Projected from a reference pathway through KEGG orthologs, so not all of it need apply to this organism.

## Genes
- THIAE_05375: phosphoesterase RecJ [K07462; EC 3.1.-.-]
- THIAE_00995: single-stranded DNA-binding protein [K03111]
- THIAE_10460: DNA repair protein RecF [K03629]
- THIAE_04495: DNA repair protein RecO [K03584]
- recR (THIAE_08315): recombinase RecR [K06187]
- recA (THIAE_07435): recombinase RecA [K03553]
- THIAE_10085: DNA polymerase I [K02335; EC 2.7.7.7]
- ruvA (THIAE_03800): Holliday junction DNA helicase RuvA [K03550]
- ruvB (THIAE_03805): Holliday junction DNA helicase RuvB [K03551; EC 5.6.2.4]
- ruvC (THIAE_03795): Holliday junction resolvase [K01159; EC 3.1.21.10]
- THIAE_00310: ATP-dependent DNA helicase RecG [K03655; EC 5.6.2.4]
- THIAE_01730: ATP-dependent DNA helicase [K03655; EC 5.6.2.4]
- THIAE_04240: ATP-dependent DNA helicase [K03655; EC 5.6.2.4]
- THIAE_04350: transcriptional regulator [K03655; EC 5.6.2.4]
- THIAE_08690: ATP-dependent DNA helicase [K03655; EC 5.6.2.4]
- THIAE_06915: exodeoxyribonuclease V subunit beta [K03582; EC 3.1.11.5]
- THIAE_06910: exodeoxyribonuclease V subunit gamma [K03583; EC 3.1.11.5]
- THIAE_06920: exodeoxyribonuclease V subunit alpha [K03581; EC 3.1.11.5]
- dnaE (THIAE_04545): DNA polymerase III subunit alpha [K02337; EC 2.7.7.7]
- THIAE_00010: DNA polymerase III subunit beta [K02338; EC 2.7.7.7]
- THIAE_08325: DNA polymerase III subunit gamma/tau [K02343; EC 2.7.7.7]
- THIAE_08855: DNA polymerase III subunit delta [K02340; EC 2.7.7.7]
- THIAE_03205: DNA polymerase III subunit delta' [K02341; EC 2.7.7.7]
- THIAE_04575: DNA polymerase III subunit epsilon [K02342; EC 2.7.7.7]
- THIAE_04735: DNA polymerase III subunit epsilon [K02342; EC 2.7.7.7]
- THIAE_06880: DNA polymerase III subunit epsilon [K02342; EC 2.7.7.7]
- THIAE_09395: exonuclease [K02342; EC 2.7.7.7]
- THIAE_09160: DNA polymerase III subunit chi [K02339; EC 2.7.7.7]
- THIAE_09250: primosomal protein N' [K04066; EC 5.6.2.4]

The pathway described above: Homologous recombination - Thiomicrospira aerophila
KEGG pathway tao03440
Class: Genetic Information Processing > Replication and repair

Homologous recombination (HR) is essential for the accurate repair of DNA double-strand breaks (DSBs), potentially lethal lesions. HR takes place in the late S-G2 phase of the cell cycle and involves the generation of a single-stranded region of DNA, followed by strand invasion, formation of a Holliday junction, DNA synthesis using the intact strand as a template, branch migration and resolution. It is investigated that RecA/Rad51 family proteins play a central role. The breast cancer susceptibility protein Brca2 and the RecQ helicase BLM (Bloom syndrome mutated) are tumor suppressors that maintain genome integrity, at least in part, through HR.
